RNA processing > pre-mRNA splicing > spliceosome-associated non-snRNP factor activities > splicing regulatory kinase (PRP4K)
Triticum dicoccoides, MapMan bin assignment (PLAZA 5.0)

Identifier: 16.2.6.8
Parent bin: RNA processing > pre-mRNA splicing > spliceosome-associated non-snRNP factor activities

Genes assigned to this bin (3):
- TRIDC5AG000690
- TRIDC4BG007020
- TRIDC5BG000180
